MapMan bin: Coenzyme metabolism > prenylquinone biosynthesis > ubiquinone biosynthesis
Species: Digitaria exilis
Database: MapMan bin assignment (PLAZA 5.0)
Identifier: 7.8.3
Parent bin: Coenzyme metabolism > prenylquinone biosynthesis
Child terms with annotated genes: Coenzyme metabolism > prenylquinone biosynthesis > ubiquinone biosynthesis > 4-hydroxybenzoate:polyprenyl diphosphate transferase (COQ2) (4); Coenzyme metabolism > prenylquinone biosynthesis > ubiquinone biosynthesis > hexaprenyldihydroxybenzoate O-methyltransferase (COQ3) (4); Coenzyme metabolism > prenylquinone biosynthesis > ubiquinone biosynthesis > C-methyltransferase (COQ5) (1); Coenzyme metabolism > prenylquinone biosynthesis > ubiquinone biosynthesis > hydroxylase (COQ6) (3)

Coenzyme metabolism > prenylquinone biosynthesis > ubiquinone biosynthesis > 4-hydroxybenzoate:polyprenyl diphosphate transferase (COQ2) (4):
Dexi4B01G0012800, Dexi4B01G0012810, Dexi4A01G0012740, Dexi1B01G0031190

Coenzyme metabolism > prenylquinone biosynthesis > ubiquinone biosynthesis > hexaprenyldihydroxybenzoate O-methyltransferase (COQ3) (4):
- Dexi9B01G0001320
- Dexi4A01G0003740
- Dexi9A01G0001410
- Dexi4B01G0003860

Coenzyme metabolism > prenylquinone biosynthesis > ubiquinone biosynthesis > C-methyltransferase (COQ5) (1):
Dexi8A01G0003150

Coenzyme metabolism > prenylquinone biosynthesis > ubiquinone biosynthesis > hydroxylase (COQ6) (3):
Dexi9A01G0001730, Dexi9B01G0001640, DexiUA01G0027610
